# Retinol metabolism - Etheostoma spectabile (orangethroat darter)
KEGG pathway esp00830
Organism: Etheostoma spectabile (orangethroat darter) (Eukaryotes > Animals > Fishes > other Teleostei)
Genes are placed on KEGG's reference pathway by orthology. The organism may not use every step.
Class: Metabolism > Metabolism of cofactors and vitamins

## Reactions
- beta-Carotene => Retinal. beta-Carotene + Oxygen <=> 2 Retinal (R00032, EC 1.13.11.63). Catalysed by beta-carotene 15,15'-dioxygenase: bco1 (116672117).
- Retinal => Retinoate. Retinal + NAD+ + H2O <=> Retinoate + NADH + H+ (R02123, EC 1.2.1.36). Catalysed by retinal dehydrogenase: aldh1a3 (116686793), aldh1a2 (116689324).
- Retinoate => all-trans-Retinoyl-beta-glucuronide. Retinoate + UDP-glucuronate <=> all-trans-Retinoyl-beta-glucuronide + UDP (R02902, EC 2.4.1.17). Catalysed by glucuronosyltransferase: 116669451, 116669452, 116689126, 116689229, 116689398, 116693163, 116694112, 116698050, 116698733, ugt5d1 (116700358).
- Retinoate => all-trans-18-Hydroxyretinoic acid. Retinoate + [Reduced NADPH---hemoprotein reductase] + Oxygen <=> all-trans-18-Hydroxyretinoic acid + [Oxidized NADPH---hemoprotein reductase] + H2O (R08390, EC 1.14.14.1, 1.14.14.-). Catalysed by cytochrome P450 family 3 subfamily A: 116692833, 116704014, 116705067; cytochrome P450 family 26 subfamily A: cyp26a1 (116671523); cytochrome P450 family 26 subfamily B: cyp26b1 (116669507); cytochrome P450 family 26 subfamily C: cyp26c1 (116704998).
- Retinoate => all-trans-5,6-Epoxyretinoic acid. Retinoate + NADPH + H+ + Oxygen <=> all-trans-5,6-Epoxyretinoic acid + NADP+ + H2O (R08391, EC 1.14.14.1). Catalysed by cytochrome P450 family 3 subfamily A: 116692833, 116704014, 116705067.
- Retinoate => all-trans-4-Hydroxyretinoic acid. Retinoate + [Reduced NADPH---hemoprotein reductase] + Oxygen <=> all-trans-4-Hydroxyretinoic acid + [Oxidized NADPH---hemoprotein reductase] + H2O (R08392, EC 1.14.14.1, 1.14.14.-). Catalysed by cytochrome P450 family 3 subfamily A: 116692833, 116704014, 116705067; cytochrome P450 family 26 subfamily A: cyp26a1; cytochrome P450 family 26 subfamily B: cyp26b1; cytochrome P450 family 26 subfamily C: cyp26c1.
- Retinal => Retinoate. Retinal + Oxygen + H2O <=> Retinoate + Hydrogen peroxide (R02125, EC 1.2.3.1). Catalysed by aldehyde oxidase: aox6 (116674009).
- 11-cis-Retinal <=> 11-cis-Retinol. 11-cis-Retinol + NAD+ <=> 11-cis-Retinal + NADH + H+ (R03048, EC 1.1.1.315, 1.1.1.-). Catalysed by 11-cis-retinol dehydrogenase / 3alpha-hydroxysteroid dehydrogenase: rdh5 (116687746); retinol dehydrogenase 10: rdh10a (116672255), rdh20 (116688031).
- 11-cis-Retinol => 11-cis-Retinyl palmitate. Palmitoyl-CoA + 11-cis-Retinol <=> CoA + 11-cis-Retinyl palmitate (R08381, EC 2.3.1.76). Catalysed by diacylglycerol O-acyltransferase 1: dgat1b (116691471), 116693414, 116693415, dgat1a (116701661).
- 11-cis-Retinol => 11-cis-Retinyl palmitate. Palmitoylphosphatidylcholine + 11-cis-Retinol <=> 11-cis-Retinyl palmitate + 2-Acyl-sn-glycero-3-phosphocholine (R08389, EC 2.3.1.135). Catalysed by phosphatidylcholine-retinol O-acyltransferase: lrat (116704044).
- 11-cis-Retinal <=> 11-cis-Retinol. 11-cis-Retinol + NADP+ <=> 11-cis-Retinal + NADPH + H+ (R08380, EC 1.1.1.-). Catalysed by retinol dehydrogenase 10: rdh10a, rdh20.
- 9-cis-Retinol <=> 9-cis-Retinal. 9-cis-Retinol + NAD+ <=> 9-cis-Retinal + NADH + H+ (R08382, EC 1.1.1.315). Catalysed by 11-cis-retinol dehydrogenase / 3alpha-hydroxysteroid dehydrogenase: rdh5.
- 9-cis-Retinal => 9-cis-Retinoic acid. 9-cis-Retinal + Oxygen + H2O <=> 9-cis-Retinoic acid + Hydrogen peroxide (R08384, EC 1.2.3.1). Catalysed by aldehyde oxidase: aox6.
- 9-cis-Retinal => 9-cis-Retinoic acid. 9-cis-Retinal + NAD+ + H2O <=> 9-cis-Retinoic acid + NADH + H+ (R08385, EC 1.2.1.36). Catalysed by retinal dehydrogenase: aldh1a3, aldh1a2.
- 9-cis-Retinol <=> 9-cis-Retinal. 9-cis-Retinol + NADP+ <=> 9-cis-Retinal + NADPH + H+ (R08383, EC 1.1.1.-). Catalysed by dehydrogenase/reductase SDR family member 4: dhrs4 (116707021); retinol dehydrogenase 12: rdh12 (116669599), si:dkey-73n8.3 (116672048), zgc:112332 (116672049), rdh12l (116672141), si:ch211-107o10.3 (116690581).
- Retinol <=> Retinal. Retinol + NAD+ <=> Retinal + NADH + H+ (R02124, EC 1.1.1.1, 1.1.1.105). Catalysed by S-(hydroxymethyl)glutathione dehydrogenase / alcohol dehydrogenase: 116669932, 116669933, 116696518, 116696519; all-trans-retinol dehydrogenase (NAD+): 116675471, 116699139; dehydrogenase/reductase SDR family member 7C: dhrs7cb (116671682), 116702705.
- Retinol => Retinyl ester. Acyl-CoA + Retinol <=> CoA + Retinyl ester (R02366, EC 2.3.1.76). Catalysed by diacylglycerol O-acyltransferase 1: dgat1b, 116693414, 116693415, dgat1a.
- Retinyl ester => Retinol. Retinyl palmitate + H2O <=> Retinol + Hexadecanoic acid (R02368, EC 3.1.1.-). Catalysed by patatin-like phospholipase domain-containing protein 4: pnpla4 (116674055).
- Retinol <=> Retinyl palmitate. Palmitoyl-CoA + Retinol <=> CoA + Retinyl palmitate (R02367, EC 2.3.1.76). Catalysed by diacylglycerol O-acyltransferase 1: dgat1b, 116693414, 116693415, dgat1a.
- Retinol => all-trans-13,14-Dihydroretinol. all-trans-13,14-Dihydroretinol + Acceptor <=> Retinol + Reduced acceptor (R07163, EC 1.3.99.23). Catalysed by all-trans-retinol 13,14-reductase: si:ch1073-13h15.3 (116671219), retsat.2 (116702779), 116703638.
- Retinol <=> Retinal. Retinol + NADP+ <=> Retinal + NADPH + H+ (R08379, EC 1.1.1.300, 1.1.1.-). Catalysed by short-chain dehydrogenase/reductase 3: dhrs3b (116687925); dehydrogenase/reductase SDR family member 4: dhrs4; retinol dehydrogenase 8: rdh8 (116696797); retinol dehydrogenase 10: rdh10a, rdh20; retinol dehydrogenase 12: rdh12, si:dkey-73n8.3, zgc:112332, rdh12l, si:ch211-107o10.3; retinol dehydrogenase 13: rdh13 (116671807).
- Retinol => Retinyl ester. Phosphatidylcholine + Retinol <=> 2-Acyl-sn-glycero-3-phosphocholine + Retinyl ester (R08387, EC 2.3.1.135). Catalysed by phosphatidylcholine-retinol O-acyltransferase: lrat.
- Retinyl ester => 11-cis-Retinol. Retinyl ester + H2O <=> 11-cis-Retinol + Fatty acid (R08388, EC 3.1.1.64). Catalysed by retinoid isomerohydrolase / lutein isomerase: 116696211.
- Retinol => all-trans-3,4-Didehydroretinol. Retinol + 2 Reduced adrenal ferredoxin + 2 H+ + Oxygen <=> all-trans-3,4-Didehydroretinol + 2 Oxidized adrenal ferredoxin + 2 H2O (R11952, EC 1.14.19.53). Catalysed by all-trans-retinol 3,4-desaturase: cyp27c1 (116670746), 116671237.
